A KEGG organism pathway
Organism: Chlamydia pecorum PV3056/3 (Prokaryotes > Bacteria > Chlamydiota > Chlamydia)
Genes are placed on KEGG's reference pathway by orthology. The organism may not use every step.

## Genes
CPE1_0843: 16S ribosomal RNA [K01977]
CPE1_0842: 23S ribosomal RNA [K01980]
CPE1_0841: 5S ribosomal RNA [K01985]
rpsA (CPE1_0452): 30S ribosomal protein S1 [K02945]
rpsB (CPE1_0051): 30S ribosomal protein S2 [K02967]
rpsC (CPE1_0102): 30S ribosomal protein S3 [K02982]
rpsD (CPE1_0012): 30S ribosomal protein S4 [K02986]
rpsE (CPE1_0112): 30S ribosomal protein S5 [K02988]
rpsF (CPE1_0777): 30S ribosomal protein S6 [K02990]
rpsG (CPE1_0197): 30S ribosomal protein S7 [K02992]
rpsH (CPE1_0109): 30S ribosomal protein S8 [K02994]
rspI (CPE1_0519): 30S ribosomal protein S9 [K02996]
rpsJ (CPE1_0199): ribosomal protein S10 [K02946]
rpsK (CPE1_0116): 30S ribosomal protein S11 [K02948]
rpsL (CPE1_0196): 30S ribosomal protein S12 [K02950]
rpsM (CPE1_0115): 30S ribosomal protein S13 [K02952]
rpsN (CPE1_0791): 30S ribosomal protein S14 [K02954]
rpsO (CPE1_0731): 30S ribosomal protein S15 [K02956]
rpsP (CPE1_0622): 30S ribosomal protein S16 [K02959]
rpsQ (CPE1_0105): 30S ribosomal protein S17 [K02961]
rpsR (CPE1_0776): 30S ribosomal protein S18 [K02963]
rpsS (CPE1_0100): 30S ribosomal protein S19 [K02965]
rpsT (CPE1_0959): 30S ribosomal protein S20 [K02968]
rpsU (CPE1_0320): 30S ribosomal protein S21 [K02970]
rplA (CPE1_0659): 50S ribosomal protein L1 [K02863]
rplB (CPE1_0099): ribosomal protein L2 [K02886]
rplC (CPE1_0096): 50S ribosomal protein L3 [K02906]
rplD (CPE1_0097): 50S ribosomal protein L4 [K02926]
rplE (CPE1_0108): 50S ribosomal protein L5 [K02931]
rplF (CPE1_0110): 50S ribosomal protein L6 [K02933]
rplI (CPE1_0775): 50S ribosomal protein L9 [K02939]
rplJ (CPE1_0658): 50S ribosomal protein L10 [K02864]
rplK (CPE1_0660): 50S ribosomal protein L11 [K02867]
rplL (CPE1_0657): 50S ribosomal protein L7/L12 [K02935]
rplM (CPE1_0518): 50S ribosomal protein L13 [K02871]
rplN (CPE1_0106): 50S ribosomal protein L14 [K02874]
rplO (CPE1_0113): 50S ribosomal protein L15 [K02876]
rplP (CPE1_0103): 50S ribosomal protein L16 [K02878]
rplQ (CPE1_0118): 50S ribosomal protein L17 [K02879]
rplR (CPE1_0111): 50S ribosomal protein L18 [K02881]
rplS (CPE1_0620): 50S ribosomal protein L19 [K02884]
rplT (CPE1_0740): 50S ribosomal protein L20 [K02887]
rplU (CPE1_0203): 50S ribosomal protein L21 [K02888]
rplV (CPE1_0101): 50S ribosomal protein L22 [K02890]
rplW (CPE1_0098): 50S ribosomal protein L23 [K02892]
rplX (CPE1_0107): 50S ribosomal protein L24 [K02895]
rplY (CPE1_0779): 50S ribosomal protein L25 [K02897]
rpmA (CPE1_0204): 50S ribosomal protein L27 [K02899]
rpmB (CPE1_0440): 50S ribosomal protein L28 [K02902]
rpmC (CPE1_0104): 50S ribosomal protein L29 [K02904]
rpmE (CPE1_0626): 50S ribosomal protein L31 [K02909]
rpmG (CPE1_0515): 50S ribosomal protein L33 [K02913]
rpmI (CPE1_0741): 50S ribosomal protein L35 [K02916]
rpmJ (CPE1_0792): 50S ribosomal protein L36 [K02919]

Name of this pathway: Ribosome - Chlamydia pecorum PV3056/3
KEGG pathway cpeo03010
Class: Genetic Information Processing > Translation
